MapMan bin: Vesicle trafficking > multi-pathway trafficking regulation > vesicle tethering > Golgin-mediated tethering > golgin (GC3/GC4)
Species: Oryza sativa Japonica Group
Database: MapMan bin assignment (MapMan store resource 541)
Identifier: 22.5.2.10.5
Parent bin: Vesicle trafficking > multi-pathway trafficking regulation > vesicle tethering > Golgin-mediated tethering

Genes assigned to this bin (1):
- LOC4345460 (golgin candidate 4)
